# PTH
Organism: Macaca mulatta

Receptors in cell-cell communication lists:
1. LRP6: listed by ConnectomeDB2025; inferred from the human pair; PMID 22589223
2. PTH1R: listed by ConnectomeDB2025; inferred from the human pair; PMID 12947048, 31594997, 9108031
3. PTH2R: listed by ConnectomeDB2025; inferred from the human pair; PMID 7797535, 9482662